# Photosynthesis > photophosphorylation > ATP synthase complex > peripheral CF1 subcomplex > subunit delta

Organism: Phyllostachys edulis
Source: MapMan bin assignment (PLAZA 5.0)

Genes assigned to this bin (2):
- PH02Gene06465
- PH02Gene01015

Identifier: 1.1.9.2.4
Parent bin: Photosynthesis > photophosphorylation > ATP synthase complex > peripheral CF1 subcomplex
